A KEGG organism pathway
Organism: Vespa crabro (European hornet) (Eukaryotes > Animals > Insects > Hymenoptera)
The steps and any description are KEGG's general ones. This genome's genes are matched to them by orthology.

Reaction sequence 1:
1) Tetrahydrofolate <=> 5,10-Methylenetetrahydrofolate. 5,10-Methylenetetrahydrofolate + Glycine + H2O <=> Tetrahydrofolate + L-Serine (R00945, EC 2.1.2.1). Catalysed by glycine hydroxymethyltransferase: Shmt (124424947).
2) 5,10-Methylenetetrahydrofolate <=> 5,10-Methenyltetrahydrofolate. 5,10-Methylenetetrahydrofolate + NADP+ <=> 5,10-Methenyltetrahydrofolate + NADPH (R01220, EC 1.5.1.5). Catalysed by methylenetetrahydrofolate dehydrogenase (NADP+) / methenyltetrahydrofolate cyclohydrolase / formyltetrahydrofolate synthetase: pug (124425362). Alternatively: 5,10-Methylenetetrahydrofolate + NAD+ <=> 5,10-Methenyltetrahydrofolate + NADH (R01218, EC 1.5.1.15). Catalysed by methylenetetrahydrofolate dehydrogenase(NAD+) / 5,10-methenyltetrahydrofolate cyclohydrolase: Nmdmc (124424521).
3) 5,10-Methenyltetrahydrofolate <=> 10-Formyltetrahydrofolate. 5,10-Methenyltetrahydrofolate + H2O <=> 10-Formyltetrahydrofolate + H+ (R01655, EC 3.5.4.9). Catalysed by methylenetetrahydrofolate dehydrogenase (NADP+) / methenyltetrahydrofolate cyclohydrolase / formyltetrahydrofolate synthetase: pug; methylenetetrahydrofolate dehydrogenase(NAD+) / 5,10-methenyltetrahydrofolate cyclohydrolase: Nmdmc.
4) 10-Formyltetrahydrofolate <=> Tetrahydrofolate. Tetrahydrofolate + Formate + ATP <=> ADP + Orthophosphate + 10-Formyltetrahydrofolate (R00943, EC 6.3.4.3). Catalysed by methylenetetrahydrofolate dehydrogenase (NADP+) / methenyltetrahydrofolate cyclohydrolase / formyltetrahydrofolate synthetase: pug.

Reaction sequence 2:
1) L-Methionine => S-Adenosyl-L-methionine. Orthophosphate + Diphosphate + S-Adenosyl-L-methionine <=> ATP + L-Methionine + H2O (R00177, EC 2.5.1.6). Catalysed by S-adenosylmethionine synthetase: Sam-S (124428774).
2) S-Adenosyl-L-methionine => S-Adenosyl-L-homocysteine. S-Adenosyl-L-methionine + DNA cytosine <=> S-Adenosyl-L-homocysteine + 5-Methylcytosine in DNA (R04858, EC 2.1.1.37). Catalysed by DNA (cytosine-5)-methyltransferase 1: 124426623.
3) S-Adenosyl-L-homocysteine => L-Homocysteine. S-Adenosyl-L-homocysteine + H2O <=> Adenosine + L-Homocysteine (R00192, EC 3.13.2.1). Catalysed by adenosylhomocysteinase: 124425767, Ahcy (124431890).
4) L-Serine + L-Homocysteine => L-Cystathionine. L-Serine + L-Homocysteine <=> L-Cystathionine + H2O (R01290, EC 4.2.1.22). Catalysed by cystathionine beta-synthase: Cbs (124432736).

Further reactions:
  Sarcosine => Glycine. Sarcosine + Tetrahydrofolate + Electron-transferring flavoprotein <=> Glycine + 5,10-Methylenetetrahydrofolate + Reduced electron-transferring flavoprotein (R00611, EC 1.5.8.3). Catalysed by sarcosine dehydrogenase: 124426914.
  L-Cystathionine => L-Cysteine. L-Cystathionine + H2O <=> L-Cysteine + Ammonia + 2-Oxobutanoate (R01001, EC 4.4.1.1). Catalysed by cystathionine gamma-lyase: Cth (124422979).
  Betaine aldehyde => Betaine. Betaine aldehyde + NAD+ + H2O <=> Betaine + NADH + 2 H+ (R02565, EC 1.2.1.8). Catalysed by aldehyde dehydrogenase family 7 member A1: Aldh7A1 (124426691).
  Betaine aldehyde => Betaine. Betaine aldehyde + NADP+ + H2O <=> Betaine + NADPH + 2 H+ (R02566, EC 1.2.1.8). Catalysed by aldehyde dehydrogenase family 7 member A1: Aldh7A1.
  Tetrahydrofolate <=> 5,10-Methylenetetrahydrofolate. [Protein]-S8-aminomethyldihydrolipoyllysine + Tetrahydrofolate <=> Dihydrolipoylprotein + 5,10-Methylenetetrahydrofolate + Ammonia (R04125, EC 2.1.2.10). Catalysed by glycine cleavage system T protein (aminomethyltransferase): 124427310.
  5,10-Methylenetetrahydrofolate <=> Dihydrofolate. dUMP + 5,10-Methylenetetrahydrofolate <=> Dihydrofolate + dTMP (R02101, EC 2.1.1.45). Catalysed by thymidylate synthase: Ts (124432389).
  Dihydrofolate <=> Tetrahydrofolate. Tetrahydrofolate + NAD+ <=> Dihydrofolate + NADH + H+ (R00936, EC 1.5.1.3). Catalysed by dihydrofolate reductase: Dhfr (124432511).
  Dihydrofolate <=> Tetrahydrofolate. Tetrahydrofolate + NADP+ <=> Dihydrofolate + NADPH + H+ (R00939, EC 1.5.1.3). Catalysed by dihydrofolate reductase: Dhfr.
  5,10-Methenyltetrahydrofolate => Folinic acid. Folinic acid <=> 5,10-Methenyltetrahydrofolate + H2O (R02300, EC 2.1.2.10). Catalysed by glycine cleavage system T protein (aminomethyltransferase): 124427310.
  Folinic acid => 5,10-Methenyltetrahydrofolate. ATP + Folinic acid + H+ <=> ADP + Orthophosphate + 5,10-Methenyltetrahydrofolate (R02301, EC 6.3.3.2). Catalysed by 5-formyltetrahydrofolate cyclo-ligase: Mthfs (124431603).
  5,10-Methenyltetrahydrofolate => Tetrahydrofolate. 5'-Phosphoribosylglycinamide + 5,10-Methenyltetrahydrofolate + H2O <=> 5'-Phosphoribosyl-N-formylglycinamide + Tetrahydrofolate (R04326, EC 2.1.2.2). Catalysed by phosphoribosylamine--glycine ligase / phosphoribosylglycinamide formyltransferase / phosphoribosylformylglycinamidine cyclo-ligase: Gart (124422488).
  10-Formyltetrahydrofolate => Tetrahydrofolate. 10-Formyltetrahydrofolate + NADP+ + H2O <=> Tetrahydrofolate + CO2 + NADPH + H+ (R00941, EC 1.5.1.6). Catalysed by formyltetrahydrofolate dehydrogenase: 124421615.
  10-Formyltetrahydrofolate <=> Tetrahydrofolate. 10-Formyltetrahydrofolate + 5'-Phosphoribosylglycinamide <=> Tetrahydrofolate + 5'-Phosphoribosyl-N-formylglycinamide (R04325, EC 2.1.2.2). Catalysed by phosphoribosylamine--glycine ligase / phosphoribosylglycinamide formyltransferase / phosphoribosylformylglycinamidine cyclo-ligase: Gart.
  10-Formyltetrahydrofolate <=> Tetrahydrofolate. 10-Formyltetrahydrofolate + 1-(5'-Phosphoribosyl)-5-amino-4-imidazolecarboxamide <=> Tetrahydrofolate + 1-(5'-Phosphoribosyl)-5-formamido-4-imidazolecarboxamide (R04560, EC 2.1.2.3). Catalysed by phosphoribosylaminoimidazolecarboxamide formyltransferase / IMP cyclohydrolase: 124426834.
  Glycine + S-Adenosyl-L-methionine => Sarcosine + S-Adenosyl-L-homocysteine. S-Adenosyl-L-methionine + Glycine <=> S-Adenosyl-L-homocysteine + Sarcosine (R00367, EC 2.1.1.20). Catalysed by glycine N-methyltransferase: Gnmt (124425994).
  L-Homocysteine => L-Methionine. S-Methyl-L-methionine + L-Homocysteine <=> 2 L-Methionine (R11063, EC 2.1.1.10). Catalysed by homocysteine S-methyltransferase: 124422797.
  Folate => Tetrahydrofolate. Tetrahydrofolate + 2 NAD+ <=> Folate + 2 NADH + 2 H+ (R00937, EC 1.5.1.3). Catalysed by dihydrofolate reductase: Dhfr.
  Folate => Tetrahydrofolate. Tetrahydrofolate + 2 NADP+ <=> Folate + 2 NADPH + 2 H+ (R00940, EC 1.5.1.3). Catalysed by dihydrofolate reductase: Dhfr.
  Folate <=> Dihydrofolate. Dihydrofolate + NAD+ <=> Folate + NADH + H+ (R02235, EC 1.5.1.3). Catalysed by dihydrofolate reductase: Dhfr.
  Folate <=> Dihydrofolate. Dihydrofolate + NADP+ <=> Folate + NADPH + H+ (R02236, EC 1.5.1.3). Catalysed by dihydrofolate reductase: Dhfr.

Other genes on the map:
  124430671: glycine dehydrogenase (decarboxylating), mitochondrial [K00281; EC 1.4.4.2]
  124428512: dihydrolipoyl dehydrogenase, mitochondrial [K00382; EC 1.8.1.4]
  ppl (124429503): glycine cleavage system H protein [K02437]
  124430578: methylenetetrahydrofolate reductase isoform X1

The pathway described above: One carbon pool by folate - Vespa crabro (European hornet)
KEGG pathway vcrb00670
Class: Metabolism > Metabolism of cofactors and vitamins

Modules complete in this genome:
  Methionine degradation (M00035)
  C1-unit interconversion, eukaryotes (M00141)
  Cysteine biosynthesis, homocysteine + serine => cysteine (M00338)
  Glycine cleavage system (M00621)
